Sphingolipid metabolism - Streptomyces violaceoruber
KEGG pathway svu00600
Organism: Streptomyces violaceoruber (Prokaryotes > Bacteria > Actinomycetota > Streptomyces)
Projected from a reference pathway through KEGG orthologs, so not all of it need apply to this organism.
Class: Metabolism > Lipid metabolism

Reactions
- N-Acylsphingosine => Sphingosine. N-Acylsphingosine + H2O <=> Fatty acid + Sphingosine (R01494, EC 3.5.1.23). Catalysed by neutral ceramidase: B1H20_01785.
- Dihydroceramide => Sphinganine. Dihydroceramide + H2O <=> Fatty acid + Sphinganine (R06518, EC 3.5.1.23). Catalysed by neutral ceramidase: B1H20_01785.
- Phytoceramide => Phytosphingosine. Phytoceramide + H2O <=> Fatty acid + Phytosphingosine (R06528, EC 3.5.1.23). Catalysed by neutral ceramidase: B1H20_01785.
- Gangliotriaosylceramide-II3 sulfate => Lactosylceramide sulfate. Gangliotriaosylceramide-II3 sulfate + H2O <=> Lactosylceramide sulfate + N-Acetyl-D-galactosamine (R12963, EC 3.2.1.52). Catalysed by hexosaminidase: B1H20_11855, B1H20_22505.
- GM4 => Galactosylceramide. Galactosylceramide + N-Acetylneuraminate <=> GM4 + H2O (R04018, EC 3.2.1.18). Catalysed by sialidase-1: B1H20_22730.
- Globoside => alpha-D-Galactosyl-(1->4)-beta-D-galactosyl-(1->4)-beta-D-glucosyl-(1<->1)-ceramide. alpha-D-Galactosyl-(1->4)-beta-D-galactosyl-(1->4)-beta-D-glucosyl-(1<->1)-ceramide + N-Acetyl-D-galactosamine <=> Globoside + H2O (R04184, EC 3.2.1.52). Catalysed by hexosaminidase: B1H20_11855, B1H20_22505.
- N-Acetyl-D-galactosaminyl-(N-acetylneuraminyl)-D-galactosyl-D-glucosylceramide => GM3. N-Acetyl-D-galactosaminyl-(N-acetylneuraminyl)-D-galactosyl-D-glucosylceramide + H2O <=> GM3 + N-Acetyl-D-galactosamine (R04586, EC 3.2.1.52). Catalysed by hexosaminidase: B1H20_11855, B1H20_22505.
- GM3 => Lactosylceramide. Lactosylceramide + N-Acetylneuraminate <=> GM3 + H2O (R03491, EC 3.2.1.18). Catalysed by sialidase-1: B1H20_22730.
- GA2 => Lactosylceramide. GA2 + H2O <=> Lactosylceramide + N-Acetyl-D-galactosamine (R03492, EC 3.2.1.52). Catalysed by hexosaminidase: B1H20_11855, B1H20_22505.
